Target: A6HN61
Organism: Rattus norvegicus (translated from human by orthology)
Evidence: text mining, prediction, high-throughput screens or automatic expansion of pathway diagrams; not curated as such by hand
Identifier: A6HN61

Text-mined or predicted regulation:
Transcription factors without a cited paper, each regulates transcription of A6HN61: A0A8I5ZMQ8, Esr1 [PAZAR, DoRothEA confidence D]